One subsystem of EMBL GEMs Spirosoma rigui KCTC 12531, a genome-scale metabolic model of Spirosoma rigui KCTC 12531: 7 reactions and 8 genes.
The model file names no subsystems; reactions are grouped by the subsystem or pathway that their identifiers have in BiGG, VMH, KEGG or MetaCyc, so a group may be only a fragment of its pathway.

reaction | equation | compartment | EC | gene rule | PMID
Acetyl CoA C acyltransferase  decanoyl CoA | Acetyl-CoA + Decanoyl CoA ⇌ 3-Oxododecanoyl-CoA + CoA | cytosol | 2.3.1.16 | B5M14_RS03710 | -
Acetyl CoA C acyltransferase  dodecanoyl CoA | Acetyl-CoA + Dodecanoyl CoA n C120CoA ⇌ 3-Oxotetradecanoyl-CoA + CoA | cytosol | - | B5M14_RS03710 | -
Acyl CoA dehydrogenase  2 methylbutnoyl CoA | O2 + 2 2-Methylbutanoyl-CoA → 2 H2O + 2 Trans-2-Methylbut-2-enoyl-CoA | cytosol | 1.3.99.2 | B5M14_RS03720 or B5M14_RS22120 | -
Acyl CoA dehydrogenase  decanoyl CoA | NAD+ + Decanoyl CoA ⇌ Trans-Dec-2-enoyl-CoA + H+ + NADH | cytosol | 1.1.1, 1.3.99.3 | WP_080237484.1 or B5M14_RS08560 | -
Acyl CoA dehydrogenase  dodecanoyl CoA | NAD+ + Dodecanoyl CoA n C120CoA ⇌ H+ + NADH + Trans Dodec 2 enoyl CoA | cytosol | - | WP_080237484.1 or B5M14_RS08560 | -
3 hydroxyacyl CoA dehydrogenase | NAD+ + 3-Hydroxy-2-methylpropanoate → H+ + NADH + S Methylmalonate semialdehyde | cytosol | - | B5M14_RS03130 | -
B-ketoacyl synthetase (n-C14:0) | Acetyl-CoA + 17 H+ + 6 Malonyl-CoA + 12 NADPH → 6 CO2 + 7 CoA + 5 H2O + 12 NADP+ + Tetradecanoate (n-C14:0) | cytosol | 2.3.1.41 | fabF and B5M14_RS05540 | -

Subsystem: Lipids